FAD biosynthesis in Runella aurantiaca

Class: Cofactor biosynthesis. Proteins placed by automatic annotation (unreviewed entries).

Sub-pathway: FAD from FMN
Step 1 of 1: FAD synthase (EC 2.7.7.2); riboflavin kinase (EC 2.7.1.26). Genes: DVG78_17095 (A0A369I842)
  FMN + ATP + H(+) = FAD + diphosphate [RHEA:17237]
  riboflavin + ATP = FMN + ADP + H(+) [RHEA:14357]
